L-kynurenine degradation in Kribbella soli

Class: Amino-acid degradation. Proteins placed by automatic annotation (unreviewed entries).

Sub-pathway: L-alanine and anthranilate from L-kynurenine
Step 1 of 1: kynureninase (EC 3.7.1.3). Genes: kynU (E0H45_01990, A0A4R0HFY1)
  L-kynurenine + H2O = anthranilate + L-alanine + H(+) [RHEA:16813]
  3-hydroxy-L-kynurenine + H2O = 3-hydroxyanthranilate + L-alanine + H(+) [RHEA:25143]
